Organism: Lupinus albus
Source: MapMan bin assignment (PLAZA 5.0)

Threonine reactive imine intermediate deaminase (3):
Lalb_Chr15g0081161, Lalb_Chr17g0348491, Lalb_Chr20g0113861

Methionine gamma-lyase (3):
Lalb_Chr14g0362651, Lalb_Chr24g0402781, Lalb_Chr02g0149571

Acetolactate synthase complex (2):
Lalb_Chr07g0185871, Lalb_Chr20g0121961

Reductoisomerase (3):
Lalb_Chr14g0367421, Lalb_Chr19g0134901, Lalb_Chr24g0400091

Dehydratase (1):
Lalb_Chr18g0056121

Aminotransferase (6):
Lalb_Chr23g0267691, Lalb_Chr16g0379021, Lalb_Chr11g0063061, Lalb_Chr09g0327101, Lalb_Chr16g0383221, Lalb_Chr09g0327091

MapMan bin: Amino acid metabolism > biosynthesis > aspartate family > aspartate-derived amino acids > isoleucine
Identifier: 4.1.2.2.8
Parent bin: Amino acid metabolism > biosynthesis > aspartate family > aspartate-derived amino acids
Child terms with annotated genes: Amino acid metabolism > biosynthesis > aspartate family > aspartate-derived amino acids > isoleucine > threonine reactive imine intermediate deaminase (RidA) (3); Amino acid metabolism > biosynthesis > aspartate family > aspartate-derived amino acids > isoleucine > methionine gamma-lyase (3); Amino acid metabolism > biosynthesis > aspartate family > aspartate-derived amino acids > isoleucine > acetolactate synthase complex (2); Amino acid metabolism > biosynthesis > aspartate family > aspartate-derived amino acids > isoleucine > ketol-acid reductoisomerase (3); Amino acid metabolism > biosynthesis > aspartate family > aspartate-derived amino acids > isoleucine > dihydroxy-acid dehydratase (1); Amino acid metabolism > biosynthesis > aspartate family > aspartate-derived amino acids > isoleucine > valine/leucine/isoleucine aminotransferase (6)
